Lipid A biosynthesis in Roseococcus microcysteis NIBR12

Genome GCF_014764365.1 (Alphaproteobacteria); 8 of 9 orthologous groups present.

- LpxA, Acyl-[acyl carrier protein]--UDP-N-acetylglucosamine O-acyltransferase (COG1043; EC 2.3.1.129): ICW72_RS04160 (WP_191086113.1, 273 aa)
- LpxC, UDP-3-O-acyl-N-acetylglucosamine deacetylase (COG0774; EC 3.5.1.108): ICW72_RS06015 (WP_191085387.1, 313 aa)
- LpxD, UDP-3-O-[3-hydroxymyristoyl] glucosamine N-acyltransferase (COG1044; EC 2.3.1.191): ICW72_RS04170 (WP_191085074.1, 350 aa)
- LpxB, Lipid A disaccharide synthetase (COG0763; EC 2.4.1.182): ICW72_RS01455 (WP_191084605.1, 369 aa)
- KdsA, 3-deoxy-D-manno-octulosonic acid (KDO) 8-phosphate synthase (COG2877; EC 2.5.1.55): ICW72_RS03115 (WP_191084891.1, 278 aa)
- KdsB, CMP-2-keto-3-deoxyoctulosonic acid synthetase (COG1212; EC 2.7.7.38): ICW72_RS03085 (WP_191084886.1, 245 aa), ICW72_RS03120 (WP_223881011.1, 248 aa)
- KdtA, 3-deoxy-D-manno-octulosonic-acid transferase (COG1519; EC 2.4.99.12;EC 2.4.99.13): ICW72_RS15750 (WP_191083581.1, 654 aa)
- LpxP, Palmitoleoyl-ACP: Kdo2-lipid-IV acyltransferase (COG1560; EC 2.3.1.242): ICW72_RS16470 (WP_191083703.1, 295 aa)
Not found in this genome: LpxK (COG1663)
